Organism: Nocardia ninae NBRC 108245. Proteins placed by automatic annotation (unreviewed entries).

Member: coproporphyrinogen III oxidase (coproporphyrin-forming) (EC 1.3.3.15). Genes: hemG (NN4_76480, A0A511MRD9)
  coproporphyrinogen III + 3 O2 = coproporphyrin III + 3 H2O2 [RHEA:43436]
Member: coproporphyrin ferrochelatase (EC 4.99.1.9). Genes: hemH (NN4_80620, A0A511MSH8)
  Fe-coproporphyrin III + 2 H(+) = coproporphyrin III + Fe(2+) [RHEA:49572]

Pathway: protoheme biosynthesis (porphyrin-containing compound metabolism) in Nocardia ninae NBRC 108245.
